L-arginine biosynthesis in Parasedimentitalea marina

Class: Amino-acid biosynthesis. Proteins placed by automatic annotation (unreviewed entries).

Sub-pathway: N(2)-acetyl-L-ornithine from L-glutamate
Step 1 of 4: amino-acid N-acetyltransferase (EC 2.3.1.1); glutamate N-acetyltransferase (EC 2.3.1.35). Genes: argJ (EBB79_20425, A0A3T0N7N6)
  L-glutamate + acetyl-CoA = N-acetyl-L-glutamate + CoA + H(+) [RHEA:24292]
  N(2)-acetyl-L-ornithine + L-glutamate = N-acetyl-L-glutamate + L-ornithine [RHEA:15349]
Step 2 of 4: acetylglutamate kinase (EC 2.7.2.8). Genes: argB (EBB79_01530, A0A3T0MY85)
  N-acetyl-L-glutamate + ATP = N-acetyl-L-glutamyl 5-phosphate + ADP [RHEA:14629]
Step 3 of 4: N-acetyl-gamma-glutamyl-phosphate reductase (EC 1.2.1.38). Genes: argC (EBB79_09780, A0A3T0N283)
  N-acetyl-L-glutamate 5-semialdehyde + phosphate + NADP(+) = N-acetyl-L-glutamyl 5-phosphate + NADPH + H(+) [RHEA:21588]
Step 4 of 4: acetylornithine transaminase (EC 2.6.1.11). Genes: argD (EBB79_15665, A0A3T0N5B9)
  N(2)-acetyl-L-ornithine + 2-oxoglutarate = N-acetyl-L-glutamate 5-semialdehyde + L-glutamate [RHEA:18049]

Sub-pathway: carbamoyl phosphate from bicarbonate
Step 1 of 1: carbamoyl-phosphate synthase (glutamine-hydrolyzing) (EC 6.3.5.5). Genes: carA (EBB79_04650, A0A3T0MZQ4)
  hydrogencarbonate + L-glutamine + 2 ATP + H2O = carbamoyl phosphate + L-glutamate + 2 ADP + phosphate + 2 H(+) [RHEA:18633]
  L-glutamine + H2O = L-glutamate + NH4(+) [RHEA:15889]
Step 1 of 1: carbamoyl-phosphate synthase (glutamine-hydrolyzing) (EC 6.3.5.5); carbamoyl-phosphate synthase (ammonia) (EC 6.3.4.16). Genes: carB (EBB79_15815, A0A3T0N5E9)
  hydrogencarbonate + L-glutamine + 2 ATP + H2O = carbamoyl phosphate + L-glutamate + 2 ADP + phosphate + 2 H(+) [RHEA:18633]
  hydrogencarbonate + NH4(+) + 2 ATP = carbamoyl phosphate + 2 ADP + phosphate + 2 H(+) [RHEA:18029]

Sub-pathway: L-arginine from L-ornithine and carbamoyl phosphate
Step 2 of 3: argininosuccinate synthase (EC 6.3.4.5). Genes: argG (EBB79_20585, A0A3T0N7T7)
  L-citrulline + L-aspartate + ATP = 2-(N(omega)-L-arginino)succinate + AMP + diphosphate + H(+) [RHEA:10932]
Step 3 of 3: argininosuccinate lyase (EC 4.3.2.1). Genes: argH (EBB79_02130, A0A3T0MYH0), argH (EBB79_24460, A0A3T0NAN0)
  2-(N(omega)-L-arginino)succinate = fumarate + L-arginine [RHEA:24020]
